Organism: Trichophyton interdigitale MR816. Proteins placed by automatic annotation (unreviewed entries).

Other members. Genes: H109_06559 (A0A059J0U5)

Pathway: ergosterol biosynthesis (steroid metabolism) in Trichophyton interdigitale MR816.
